Organism: Mycobacterium nebraskense. Proteins placed by automatic annotation (unreviewed entries).

Sub-pathway: D-ribose 5-phosphate from beta-D-ribopyranose
Step 2 of 2: ribokinase (EC 2.7.1.15). Genes: rbsK (AWC17_14225, A0A1X1Z0V3)
  D-ribose + ATP = D-ribose 5-phosphate + ADP + H(+) [RHEA:13697]

Pathway: D-ribose degradation (carbohydrate metabolism) in Mycobacterium nebraskense.
